Peptide metabolism in Mesorhizobium loti NZP2037
Subsystem of AGORA2 Mesorhizobium loti NZP2037, a genome-scale metabolic model of Mesorhizobium loti NZP2037, version 2.01. It holds 18 reactions and 5 genes.
Reactions are grouped by the subsystem they have in other AGORA2 strains.

reaction | equation | compartment | EC | gene rule | PMID
ALAASP1c: Hydrolysis of L-alanyl-L-aspartate | L-alanyl-L-aspartate + Water ⇌ L-alanine + L-aspartate | cytoplasm | 3.4.11.23 | A9174_RS21170 or A9174_RS22590 or A9174_RS26950 or A9174_RS27590 or A9174_RS33535 | -
ALAGLN1c: Hydrolysis of L-alanyl-L-glutamine | L-alanyl-L-glutamine + Water ⇌ L-alanine + L-glutamine | cytoplasm | 3.4.11.23 | A9174_RS21170 or A9174_RS26950 or A9174_RS22590 or A9174_RS27590 or A9174_RS33535 | -
ALAGLU1c: Hydrolysis of L-alanyl-L-glutamate | L-alanyl-L-glutamate + Water ⇌ L-alanine + L-glutamate | cytoplasm | 3.4.11.23 | A9174_RS21170 or A9174_RS22590 or A9174_RS26950 or A9174_RS27590 or A9174_RS33535 | -
ALAGLY1c: Hydrolysis of L-alanylglycine | L-alanylglycine + Water ⇌ L-alanine + Glycine | cytoplasm | 3.4.11.23 | A9174_RS21170 or A9174_RS22590 or A9174_RS26950 or A9174_RS27590 or A9174_RS33535 | -
ALAHIS1c: Hydrolysis of L-alanyl-L-histidine | L-alanyl-L-histidine + Water ⇌ L-alanine + L-histidine | cytoplasm | 3.4.11.23 | A9174_RS21170 or A9174_RS26950 or A9174_RS22590 or A9174_RS27590 or A9174_RS33535 | -
ALALEU1c: Hydrolysis of L-alanyl-L-leucine | L-alanyl-L-leucine + Water ⇌ L-alanine + L-leucine | cytoplasm | 3.4.11.23 | A9174_RS21170 or A9174_RS22590 or A9174_RS26950 or A9174_RS27590 or A9174_RS33535 | -
ALATHR1c: Hydrolysis of L-alanyl-L-threonine | L-alanyl-L-threonine + Water ⇌ L-alanine + L-threonine | cytoplasm | 3.4.11.23 | A9174_RS21170 or A9174_RS26950 or A9174_RS22590 or A9174_RS27590 or A9174_RS33535 | -
METALA1c: Hydrolysis of L-methionyl-L-alanine | Water + L-methionyl-L-alanine ⇌ L-alanine + L-methionine | cytoplasm | 3.4.11.23 | A9174_RS21170 or A9174_RS22590 or A9174_RS26950 or A9174_RS27590 or A9174_RS33535 | -
GLYMET1c: Hydrolysis of Glycyl-L-methionine | Glycyl-L-methionine + Water ⇌ Glycine + L-methionine | cytoplasm | 3.4.11.23 | A9174_RS21170 or A9174_RS22590 or A9174_RS26950 or A9174_RS27590 or A9174_RS33535 | -
GLYASN1c: Hydrolysis of Glycyl-L-asparagine | Glycyl-L-asparagine + Water ⇌ L-asparagine + Glycine | cytoplasm | 3.4.11.23 | A9174_RS21170 or A9174_RS22590 or A9174_RS26950 or A9174_RS27590 or A9174_RS33535 | -
GLYASP1c: Hydrolysis of Glycyl-L-aspartate | Glycyl-L-aspartate + Water ⇌ L-aspartate + Glycine | cytoplasm | 3.4.11.23 | A9174_RS21170 or A9174_RS26950 or A9174_RS22590 or A9174_RS27590 or A9174_RS33535 | -
GLYGLN1c: Hydrolysis of Glycyl-L-glutamine | Glycyl-L-glutamine + Water ⇌ L-glutamine + Glycine | cytoplasm | 3.4.11.23 | A9174_RS21170 or A9174_RS26950 or A9174_RS22590 or A9174_RS27590 or A9174_RS33535 | -
GLYGLU1c: Hydrolysis of Glycyl-L-glutamate | Glycyl-L-glutamate + Water ⇌ L-glutamate + Glycine | cytoplasm | 3.4.11.23 | A9174_RS21170 or A9174_RS22590 or A9174_RS26950 or A9174_RS27590 or A9174_RS33535 | -
GLYLEUHYDROc: Hydrolysis of Glycylleucine | Glycylleucine + Water ⇌ Glycine + L-leucine | cytoplasm | 3.4.11.2 | A9174_RS21170 or A9174_RS22590 or A9174_RS26950 or A9174_RS27590 or A9174_RS33535 | -
GLYPHEHYc: Hydrolysis of Glycylphenylalanine | Glycylphenylalanine + Water ⇌ Glycine + L-phenylalanine | cytoplasm | 3.4.11.2 | A9174_RS21170 or A9174_RS26950 or A9174_RS22590 or A9174_RS27590 or A9174_RS33535 | -
GLYPROPRO1c: Hydrolysis of Prolylglycine | Glycylproline + Water ⇌ Glycine + L-proline | cytoplasm | 3.4.13.18 | A9174_RS21170 or A9174_RS22590 or A9174_RS26950 or A9174_RS27590 or A9174_RS33535 | -
GLYTYR1c: Hydrolysis of Glycyl-L-tyrosine | Glycyl-L-tyrosine + Water ⇌ Glycine + L-tyrosine | cytoplasm | 3.4.11.23 | A9174_RS21170 or A9174_RS26950 or A9174_RS22590 or A9174_RS27590 or A9174_RS33535 | -
AMPTASEGC: Gly-Cys aminopeptidase | Gly-Cys + Water → L-cysteine + Glycine | cytoplasm | - | A9174_RS21170 or A9174_RS26950 or A9174_RS22590 or A9174_RS27590 or A9174_RS33535 | -

Genes: A9174_RS21170, A9174_RS22590, A9174_RS26950, A9174_RS27590, A9174_RS33535